Organism: Thioclava atlantica. Proteins placed by automatic annotation (unreviewed entries).

Sub-pathway: heme O from protoheme
Step 1 of 1: heme o synthase (EC 2.5.1.141). Genes: ctaB (DW2_06648, A0A085TY23)
  heme b + (2E,6E)-farnesyl diphosphate + H2O = Fe(II)-heme o + diphosphate [RHEA:28070]

Pathway: heme O biosynthesis (porphyrin-containing compound metabolism) in Thioclava atlantica.
